CTP biosynthesis via de novo pathway in Lutimaribacter pacificus

Class: Pyrimidine metabolism. Proteins placed by automatic annotation (unreviewed entries).

Sub-pathway: UDP from UMP (UMPK route)
Step 1 of 1: UMP kinase (EC 2.7.4.22). Genes: pyrH (SAMN05444142_10374, A0A1H0LQ16)
  UMP + ATP = UDP + ADP [RHEA:24400]

Sub-pathway: CTP from UDP
Step 2 of 2: CTP synthase (glutamine hydrolyzing) (EC 6.3.4.2). Genes: pyrG (SAMN05444142_103304, A0A1H0JDC8)
  UTP + L-glutamine + ATP + H2O = CTP + L-glutamate + ADP + phosphate + 2 H(+) [RHEA:26426]
  UTP + NH4(+) + ATP = CTP + ADP + phosphate + 2 H(+) [RHEA:16597]
  L-glutamine + H2O = L-glutamate + NH4(+) [RHEA:15889]
